# Lipoic Acid Metabolism (SMP0381315)

Organism: Bacteroides sp. 3_1_19
Category: Metabolite Pathway / Metabolic
Propagated by homology from SMP0000793

## Compounds and other labels in the diagram
(R)-lipoic acid; 5'-Deoxyadenosine; a [lipoyl-carrier protein]-L-lysine; Adenosine monophosphate; Adenosine triphosphate; a holo-[acyl-carrier protein]; an unsulfurated [sulfur carrier]; a sulfurated [sulfur carrier]; Caprylic acid; Hydrogen Ion; L-Methionine; Lipoyl-AMP; Octanoyl-[acyl-carrier protein]; Oxidized ferredoxin; Protein N6-(lipoyl)lysine; Protein N6-(octanoyl)lysine; Pyrophosphate; Reduced ferredoxin; S-Adenosylmethionine

## Summary
Lipoic acid metabolism starts with caprylic acid being introduced into the cytoplasm, however, no transporter has been identified yet. i) Once caprylic acid is in the cytoplasm, it can react with a holo-acp through an ATP-driven 2-acylglycerophosphoethanolamine acyltransferase/acyl-ACP synthetase resulting in pyrophosphate, AMP, and octanoyl-[acp]. The latter compound can also be obtained from palmitate biosynthesis. ii) Octanoyl-acp then interacts with a lipoyl-carrier protein L-lysine through an octanoyltransferase resulting in a hydrogen ion, a holo-acyl-acp, and an N6-(octanoyl)lysine. iii) N6-(octanoyl)lysine reacts with an S-adenosylmethionine, a sulfurated[sulfur carrier], and a reduced ferredoxin through a lipoate-protein ligase A, resulting in a 5-deoxyadenosine, an L-methionine, an unsulfurated [sulfur carrier], oxidized ferredoxin, and protein N6-(octanoyl)lysine. Caprylic acid can also interact with ATP and a lipoyl-carrier protein-L-lysine through a lipoate-protein ligase A resulting in an AMP, pyrophosphate, hydrogen ion, and protein N6-(octanoyl)lysine. The latter compound reacts with an S-adenosylmethionine, a sulfurated[sulfur carrier] and a reduced ferredoxin through a lipoate-protein ligase A, resulting in a 5-deoxyadenosine, an L-methionine, an unsulfurated [sulfur carrier], oxidized ferredoxin, and a protein N6-(octanoyl)lysine. R-Lipoic acid can be absorbed from the environment, as seen in studies by Morris TW. In this pathway, the lipoyl-protein ligase LplA utilizes pre-existing lipoate that has been imported from outside the cell, and thus catalyzes a salvage pathway. Lipoic acid interacts with ATP and hydrogen ion through a lipoyl-protein ligase A, resulting in a pyrophosphate and a lipoyl-AMP (lipoyl-adenylate). This compound then interacts with a lipoyl-carrier protein-L-lysine through a lipoate-protein ligase A resulting in an AMP, a hydrogen ion, and a protein N6-(lipoyl) lysine. It has been suggested that the conversion of octanoylated-domains into lipoylated ones described in this pathway may be a type of a repair pathway, activated only if the other lipoate biosynthetic pathways are malfunctioning.